# Fatty acid degradation - Pseudorhizobium banfieldiae
KEGG pathway rht00071
Organism: Pseudorhizobium banfieldiae (Prokaryotes > Bacteria > Alphaproteobacteria > Pseudorhizobium)
The steps and any description are KEGG's general ones. This genome's genes are matched to them by orthology.
Class: Metabolism > Lipid metabolism

[beta-Oxidation (module M00087, partly present)]
1) Palmitoyl-CoA => trans-Hexadec-2-enoyl-CoA. Palmitoyl-CoA + FAD <=> trans-Hexadec-2-enoyl-CoA + FADH2 (R01279, EC 1.3.8.7). Catalysed by acyl-CoA dehydrogenase: NT26_0717.
2) trans-Hexadec-2-enoyl-CoA <=> (S)-3-Hydroxyhexadecanoyl-CoA. (S)-3-Hydroxyhexadecanoyl-CoA <=> trans-Hexadec-2-enoyl-CoA + H2O (R04738, EC 4.2.1.17). Catalysed by enoyl-CoA hydratase: fadB (NT26_4301); 3-hydroxyacyl-CoA dehydrogenase / enoyl-CoA hydratase / 3-hydroxybutyryl-CoA epimerase: NT26_0121.
3) (S)-3-Hydroxyhexadecanoyl-CoA <=> 3-Oxopalmitoyl-CoA. (S)-3-Hydroxyhexadecanoyl-CoA + NAD+ <=> 3-Oxopalmitoyl-CoA + NADH + H+ (R04737, EC 1.1.1.35). Catalysed by 3-hydroxyacyl-CoA dehydrogenase / enoyl-CoA hydratase / 3-hydroxybutyryl-CoA epimerase: NT26_0121; 3-hydroxyacyl-CoA dehydrogenase: NT26_0169, ehhadh (NT26_2058), ehhadh (NT26_3988).
4) 3-Oxopalmitoyl-CoA <=> Tetradecanoyl-CoA + Acetyl-CoA. Reaction R03991. No gene is listed for this step.
5) Tetradecanoyl-CoA => trans-Tetradec-2-enoyl-CoA. Tetradecanoyl-CoA + FAD <=> trans-Tetradec-2-enoyl-CoA + FADH2 (R03990, EC 1.3.8.7). Catalysed by acyl-CoA dehydrogenase: NT26_0717.
6) trans-Tetradec-2-enoyl-CoA <=> (S)-3-Hydroxytetradecanoyl-CoA. (S)-3-Hydroxytetradecanoyl-CoA <=> trans-Tetradec-2-enoyl-CoA + H2O (R04740, EC 4.2.1.17). Catalysed by enoyl-CoA hydratase: fadB; 3-hydroxyacyl-CoA dehydrogenase / enoyl-CoA hydratase / 3-hydroxybutyryl-CoA epimerase: NT26_0121.
7) (S)-3-Hydroxytetradecanoyl-CoA <=> 3-Oxotetradecanoyl-CoA. (S)-3-Hydroxytetradecanoyl-CoA + NAD+ <=> 3-Oxotetradecanoyl-CoA + NADH (R04739, EC 1.1.1.35). Catalysed by 3-hydroxyacyl-CoA dehydrogenase / enoyl-CoA hydratase / 3-hydroxybutyryl-CoA epimerase: NT26_0121; 3-hydroxyacyl-CoA dehydrogenase: NT26_0169, ehhadh.
8) 3-Oxotetradecanoyl-CoA <=> Lauroyl-CoA + Acetyl-CoA. Reaction R03858. No gene is listed for this step.
9) Lauroyl-CoA => 2-trans-Dodecenoyl-CoA. Lauroyl-CoA + FAD <=> 2-trans-Dodecenoyl-CoA + FADH2 (R03857, EC 1.3.8.7). Catalysed by acyl-CoA dehydrogenase: NT26_0717.
10) 2-trans-Dodecenoyl-CoA <=> (S)-3-Hydroxydodecanoyl-CoA. (S)-3-Hydroxydodecanoyl-CoA <=> 2-trans-Dodecenoyl-CoA + H2O (R04170, EC 4.2.1.17). Catalysed by enoyl-CoA hydratase: fadB; 3-hydroxyacyl-CoA dehydrogenase / enoyl-CoA hydratase / 3-hydroxybutyryl-CoA epimerase: NT26_0121.
11) (S)-3-Hydroxydodecanoyl-CoA <=> 3-Oxododecanoyl-CoA. (S)-3-Hydroxydodecanoyl-CoA + NAD+ <=> 3-Oxododecanoyl-CoA + NADH + H+ (R04741, EC 1.1.1.35). Catalysed by 3-hydroxyacyl-CoA dehydrogenase / enoyl-CoA hydratase / 3-hydroxybutyryl-CoA epimerase: NT26_0121; 3-hydroxyacyl-CoA dehydrogenase: NT26_0169, ehhadh.
12) 3-Oxododecanoyl-CoA <=> Decanoyl-CoA + Acetyl-CoA. Reaction R04742. No gene is listed for this step.
13) Decanoyl-CoA => trans-Dec-2-enoyl-CoA. Decanoyl-CoA + FAD <=> trans-Dec-2-enoyl-CoA + FADH2 (R04754, EC 1.3.8.7). Catalysed by acyl-CoA dehydrogenase: NT26_0717.
14) trans-Dec-2-enoyl-CoA <=> (S)-Hydroxydecanoyl-CoA. (S)-Hydroxydecanoyl-CoA <=> trans-Dec-2-enoyl-CoA + H2O (R04744, EC 4.2.1.17). Catalysed by enoyl-CoA hydratase: fadB; 3-hydroxyacyl-CoA dehydrogenase / enoyl-CoA hydratase / 3-hydroxybutyryl-CoA epimerase: NT26_0121.
15) (S)-Hydroxydecanoyl-CoA <=> 3-Oxodecanoyl-CoA. (S)-Hydroxydecanoyl-CoA + NAD+ <=> 3-Oxodecanoyl-CoA + NADH + H+ (R04743, EC 1.1.1.35). Catalysed by 3-hydroxyacyl-CoA dehydrogenase: NT26_0169, ehhadh.
16) 3-Oxodecanoyl-CoA <=> Octanoyl-CoA + Acetyl-CoA. Reaction R03778. No gene is listed for this step.
17) Octanoyl-CoA => trans-Oct-2-enoyl-CoA. Octanoyl-CoA + FAD <=> trans-Oct-2-enoyl-CoA + FADH2 (R03777, EC 1.3.8.7). Catalysed by acyl-CoA dehydrogenase: NT26_0717.
18) trans-Oct-2-enoyl-CoA <=> (S)-3-Hydroxyoctanoyl-CoA. (S)-3-Hydroxyoctanoyl-CoA <=> trans-Oct-2-enoyl-CoA + H2O (R04746, EC 4.2.1.17). Catalysed by enoyl-CoA hydratase: fadB; 3-hydroxyacyl-CoA dehydrogenase / enoyl-CoA hydratase / 3-hydroxybutyryl-CoA epimerase: NT26_0121.
19) (S)-3-Hydroxyoctanoyl-CoA <=> 3-Oxooctanoyl-CoA. (S)-3-Hydroxyoctanoyl-CoA + NAD+ <=> 3-Oxooctanoyl-CoA + NADH + H+ (R04745, EC 1.1.1.35). Catalysed by 3-hydroxyacyl-CoA dehydrogenase / enoyl-CoA hydratase / 3-hydroxybutyryl-CoA epimerase: NT26_0121; 3-hydroxyacyl-CoA dehydrogenase: NT26_0169, ehhadh.
20) 3-Oxooctanoyl-CoA <=> Hexanoyl-CoA + Acetyl-CoA. Reaction R04747. No gene is listed for this step.
21) Hexanoyl-CoA => trans-Hex-2-enoyl-CoA. Hexanoyl-CoA + FAD <=> trans-Hex-2-enoyl-CoA + FADH2 (R04751, EC 1.3.8.7). Catalysed by acyl-CoA dehydrogenase: NT26_0717.
22) trans-Hex-2-enoyl-CoA <=> (S)-Hydroxyhexanoyl-CoA. (S)-Hydroxyhexanoyl-CoA <=> trans-Hex-2-enoyl-CoA + H2O (R04749, EC 4.2.1.17). Catalysed by enoyl-CoA hydratase: fadB; 3-hydroxyacyl-CoA dehydrogenase / enoyl-CoA hydratase / 3-hydroxybutyryl-CoA epimerase: NT26_0121.
23) (S)-Hydroxyhexanoyl-CoA <=> 3-Oxohexanoyl-CoA. (S)-Hydroxyhexanoyl-CoA + NAD+ <=> 3-Oxohexanoyl-CoA + NADH + H+ (R04748, EC 1.1.1.35). Catalysed by 3-hydroxyacyl-CoA dehydrogenase / enoyl-CoA hydratase / 3-hydroxybutyryl-CoA epimerase: NT26_0121; 3-hydroxyacyl-CoA dehydrogenase: NT26_0169, ehhadh.
24) 3-Oxohexanoyl-CoA <=> Butanoyl-CoA + Acetyl-CoA. Acetyl-CoA + Butanoyl-CoA <=> CoA + 3-Oxohexanoyl-CoA (R01177, EC 2.3.1.9). Catalysed by acetyl-CoA C-acetyltransferase: NT26_0120, phbA (NT26_3604), NT26_3632.
25) Butanoyl-CoA => Crotonoyl-CoA. Butanoyl-CoA + FAD <=> FADH2 + Crotonoyl-CoA (R01175, EC 1.3.8.7). Catalysed by acyl-CoA dehydrogenase: NT26_0717.
26) Crotonoyl-CoA <=> (S)-3-Hydroxybutanoyl-CoA. (S)-3-Hydroxybutanoyl-CoA <=> Crotonoyl-CoA + H2O (R03026, EC 4.2.1.17). Catalysed by enoyl-CoA hydratase: fadB; 3-hydroxyacyl-CoA dehydrogenase / enoyl-CoA hydratase / 3-hydroxybutyryl-CoA epimerase: NT26_0121.
27) (S)-3-Hydroxybutanoyl-CoA <=> Acetoacetyl-CoA. (S)-3-Hydroxybutanoyl-CoA + NAD+ <=> Acetoacetyl-CoA + NADH + H+ (R01975, EC 1.1.1.35). Catalysed by 3-hydroxyacyl-CoA dehydrogenase / enoyl-CoA hydratase / 3-hydroxybutyryl-CoA epimerase: NT26_0121; 3-hydroxyacyl-CoA dehydrogenase: NT26_0169, ehhadh.
28) Acetoacetyl-CoA <=> Acetyl-CoA. 2 Acetyl-CoA <=> CoA + Acetoacetyl-CoA (R00238, EC 2.3.1.9). Catalysed by acetyl-CoA C-acetyltransferase: NT26_0120, phbA, NT26_3632.

[Further reactions]
  Hexadecanoic acid <=> Palmitoyl-CoA. ATP + Hexadecanoic acid + CoA <=> AMP + Palmitoyl-CoA + Diphosphate (R01280, EC 6.2.1.3). Catalysed by long-chain-fatty-acid---CoA ligase: fadD (NT26_0064), NT26_2240.
  (S)-3-Hydroxybutanoyl-CoA <=> (R)-3-Hydroxybutanoyl-CoA (R03276, EC 5.1.2.3). Catalysed by 3-hydroxyacyl-CoA dehydrogenase / enoyl-CoA hydratase / 3-hydroxybutyryl-CoA epimerase: NT26_0121.
  Glutaryl-CoA => Crotonoyl-CoA. Glutaryl-CoA + FAD <=> FADH2 + Crotonoyl-CoA + CO2 (R02487, EC 1.3.8.6). Catalysed by glutaryl-CoA dehydrogenase: gcdH (NT26_2878).
  Primary alcohol <=> Aldehyde. Primary alcohol + NAD+ <=> Aldehyde + NADH + H+ (R00623, EC 1.1.1.1). Catalysed by alcohol dehydrogenase: NT26_2275; S-(hydroxymethyl)glutathione dehydrogenase / alcohol dehydrogenase: adhC (NT26_1727), adhC (NT26_3259); alcohol dehydrogenase, propanol-preferring: adhA (NT26_0385), NT26_2275, adhA (NT26_3016).
  Aldehyde <=> Fatty acid. Aldehyde + NAD+ + H2O <=> Fatty acid + NADH + H+ (R00631, EC 1.2.1.3). Catalysed by aldehyde dehydrogenase (NAD+): alkH (NT26_1664), betB (NT26_2456), NT26_2571.
  Oxidized rubredoxin => Reduced rubredoxin. 2 Reduced rubredoxin + NAD+ + H+ <=> 2 Oxidized rubredoxin + NADH (R02000, EC 1.18.1.3). Catalysed by 3-phenylpropionate/trans-cinnamate dioxygenase ferredoxin reductase component: thcD (NT26_0971).

[Modules complete in this genome]
  beta-Oxidation, acyl-CoA synthesis (M00086)
